# Homologous recombination - Xenorhabdus doucetiae
KEGG pathway xdo03440
Organism: Xenorhabdus doucetiae (Prokaryotes > Bacteria > Enterobacteria > Xenorhabdus)
Projected from a reference pathway through KEGG orthologs, so not all of it need apply to this organism.
Class: Genetic Information Processing > Replication and repair

Homologous recombination (HR) is essential for the accurate repair of DNA double-strand breaks (DSBs), potentially lethal lesions. HR takes place in the late S-G2 phase of the cell cycle and involves the generation of a single-stranded region of DNA, followed by strand invasion, formation of a Holliday junction, DNA synthesis using the intact strand as a template, branch migration and resolution. It is investigated that RecA/Rad51 family proteins play a central role. The breast cancer susceptibility protein Brca2 and the RecQ helicase BLM (Bloom syndrome mutated) are tumor suppressors that maintain genome integrity, at least in part, through HR.

## Genes
- recJ (XDD1_2953): Single-stranded-DNA-specific exonuclease recJ [K07462; EC 3.1.-.-]
- ssb (XDD1_1079): single-stranded DNA-binding protein [K03111]
- ssb (XDD1_1388): single-stranded DNA-binding protein [K03111]
- ssb (XDD1_3226): Single-stranded DNA-binding protein [K03111]
- recF (XDD1_0003): DNA replication and repair protein recF [K03629]
- recO (XDD1_2808): DNA repair protein recO [K03584]
- recR (XDD1_0907): Recombination protein recR [K06187]
- recA (XDD1_1198): Protein recA [K03553]
- polA (XDD1_3672): DNA polymerase I [K02335; EC 2.7.7.7]
- ruvA (XDD1_2065): Holliday junction ATP-dependent DNA helicase ruvA [K03550]
- ruvB (XDD1_2066): Holliday junction ATP-dependent DNA helicase ruvB [K03551; EC 5.6.2.4]
- ruvC (XDD1_2064): Crossover junction endodeoxyribonuclease ruvC [K01159; EC 3.1.21.10]
- recG (XDD1_3806): ATP-dependent DNA helicase recG [K03655; EC 5.6.2.4]
- recB (XDD1_3361): Exodeoxyribonuclease V beta chain [K03582; EC 3.1.11.5]
- recC (XDD1_3363): Exodeoxyribonuclease V gamma chain [K03583; EC 3.1.11.5]
- recD (XDD1_3360): Exodeoxyribonuclease V alpha chain [K03581; EC 3.1.11.5]
- dnaE (XDD1_3291): DNA polymerase III subunit alpha [K02337; EC 2.7.7.7]
- dnaN (XDD1_0002): DNA polymerase III subunit beta [K02338; EC 2.7.7.7]
- dnaX (XDD1_0904): DNA polymerase III subunit tau [K02343; EC 2.7.7.7]
- holA (XDD1_1275): DNA polymerase III subunit delta [K02340; EC 2.7.7.7]
- holB (XDD1_2497): DNA polymerase III subunit delta' [K02341; EC 2.7.7.7]
- dnaQ (XDD1_0983): DNA polymerase III subunit epsilon [K02342; EC 2.7.7.7]
- holE (XDD1_1738): DNA polymerase III subunit theta [K02345; EC 2.7.7.7]
- holC (XDD1_0666): DNA polymerase III subunit chi [K02339; EC 2.7.7.7]
- holD (XDD1_0722): DNA polymerase III subunit psi [K02344; EC 2.7.7.7]
- priA (XDD1_0199): Primosomal protein N' [K04066; EC 5.6.2.4]
- priB (XDD1_0432): Primosomal replication protein n [K02686]
- priC (XDD1_0902): Primosomal replication protein N'' [K04067]
- XDD1_1916: conserved protein of unknown function [K04067]
